Organism: Avicennia marina
Source: MapMan bin assignment (PLAZA 5.0)

Genes assigned to this bin (2):
- MSTRG.2704
- MSTRG.20025

MapMan bin: RNA biosynthesis > RNA polymerase II-dependent transcription > transcription co-activation > TFIId complex > component TAF14
Identifier: 15.3.4.2.9
Parent bin: RNA biosynthesis > RNA polymerase II-dependent transcription > transcription co-activation > TFIId complex
